A KEGG organism pathway
Organism: Globicatella sanguinis (Prokaryotes > Bacteria > Bacilli > Globicatella)
Genes are placed on KEGG's reference pathway by orthology. The organism may not use every step.
Only part of this genome's gene assignments is listed here.

[Reactions]
  2-Oxoadipate => Glutaryl-CoA. 2-Oxoadipate + CoA + NAD+ <=> Glutaryl-CoA + CO2 + NADH + H+ (R01933, EC 1.2.1.-). Catalysed by dihydrolipoyl dehydrogenase: lpdA (CYJ72_010965).
  Glutaryl-CoA => Crotonoyl-CoA. Glutaryl-CoA + Electron-transferring flavoprotein <=> Crotonoyl-CoA + Reduced electron-transferring flavoprotein + CO2 (R02488, EC 1.3.8.6). Catalysed by glutaryl-CoA dehydrogenase: CYJ72_006385.
  Acetoacetyl-CoA => Acetyl-CoA. 2 Acetyl-CoA <=> CoA + Acetoacetyl-CoA (R00238, EC 2.3.1.9). Catalysed by acetyl-CoA C-acetyltransferase: CYJ72_003755.

Name of this pathway: Tryptophan metabolism - Globicatella sanguinis
KEGG pathway gsg00380
Class: Metabolism > Amino acid metabolism
